Poly-(R)-3-hydroxybutanoate biosynthesis in Rubrobacter radiotolerans

Class: Biopolymer metabolism. Proteins placed by automatic annotation (unreviewed entries).

Other members. Genes: RradSPS_2085 (A0A023X4T8)
